Organism: Naematelia encephala. Proteins placed by automatic annotation (unreviewed entries).

Other members. Genes: BCR39DRAFT_523929 (A0A1Y2BBV3)

Pathway: IMP biosynthesis via salvage pathway (purine metabolism) in Naematelia encephala.
